# Mitochondrial Beta-Oxidation of Short Chain Saturated Fatty Acids (SMP0087358, PW088377)

Organism: Rattus norvegicus
Category: Metabolic
Propagated by homology from PW000171

## Summary
Beta-oxidation is the major degradative pathway for fatty acid esters in humans. Fatty acids and their CoA esters are found throughout the body, playing roles such as components of cellular lipids, regulators of enzymes and membrane channels, ligands for nuclear receptors, precursor molecules for hormones, and signalling molecules. Beta-oxidation occurs in the peroxisomes and mitochondria, the latter of which is depicted here. Whether beta-oxidation starts in the mitochondria or the peroxisome depends on the length of the fatty acid. Medium to long chain fatty acids go directly to the mitochondria, whereas very long chain fatty acids (>22 carbons) may be first metabolized down to octanyl-CoA in the peroxisomes and then transported to the mitochondria for the remainder of the oxidation. Beta-oxidation begins with fatty acids first being activated by an acyl-coenzyme A synthetase. This process uses ATP to produce a reactive fatty acyl adenylate which then reacts with coenzyme A to produce a fatty acyl-CoA. Short and medium chain fatty acids can enter the mitochondria directly via diffusion where they are activated in the mitochondrial matrix by acyl-coenzyme A synthetases. Long chain fatty acids must be activated in the outer mitochondrial membrane then transported as a carnatine complex into the mitochondria. A double bond is formed between C-2 and C-3 to produce trans-Δ2-enoyl-CoA which is catalyzed by acyl-CoA-dehydrogenases in the mitochondria. Enoyl CoA hydratase then hydrates the double bond between C-2 and C-3 to produce a L-beta-hydroxyacyl CoA which then has its hydroxyl group converted to a keto group to produce beta-ketoacyl CoA. Finally, the beta-ketoacyl CoA is cleaved by beta-ketothiolase and a thiol group is inserted between C-2 and C-3 to reduce the acyl-CoA and produce acetyl-CoA. Acetyl-CoA can then enter the citric acid cycle.

## Proteins
3-hydroxyacyl-CoA dehydrogenase type-2 (Hsd17b10, Q9QYD4); Long-chain specific acyl-CoA dehydrogenase, mitochondrial (Acadl, P15650); Acetyl-CoA acetyltransferase, mitochondrial (Acat1, P17764); Short-chain specific acyl-CoA dehydrogenase, mitochondrial (Acads, P15651); Enoyl-CoA hydratase, mitochondrial (Echs1, P14604); Hydroxyacyl-coenzyme A dehydrogenase, mitochondrial (Hadh, Q9WVK7); 3-ketoacyl-CoA thiolase, mitochondrial (Acaa2, P13437); Acyl-CoA synthetase short-chain family member 3

## Metabolites
(2E)-Hexenoyl-CoA; 3-Hydroxybutyryl-CoA; 3-Hydroxyhexanoyl-CoA; 3-Oxohexanoyl-CoA; Acetoacetyl-CoA; Acetyl-CoA; Adenosine monophosphate; Adenosine triphosphate; Butyryl-CoA; Caproic acid; Coenzyme A; Crotonoyl-CoA; Hexanoyl-CoA; Hydrogen Ion; NAD; NADH; Pyrophosphate; Reduced electron-transfer flavoprotein; Water; electron-transfer flavoprotein

## Steps
1. Transport: Caproic acid [Cytosol] => Caproic acid [Mitochondrial Matrix]
2. Coenzyme A + Adenosine triphosphate + Caproic acid => Adenosine monophosphate + Hexanoyl-CoA + Pyrophosphate; enzyme: Acyl-CoA synthetase short-chain family member 3; EC 6.2.1.1; in Mitochondrial Matrix
3. electron-transfer flavoprotein + Hexanoyl-CoA => Reduced electron-transfer flavoprotein + (2E)-Hexenoyl-CoA; enzyme: Short-chain specific acyl-CoA dehydrogenase, mitochondrial (Acads); EC 1.3.8.1; in Mitochondrion
4. 3-Hydroxybutyryl-CoA <=> Crotonoyl-CoA + Water; enzyme: Enoyl-CoA hydratase, mitochondrial (Echs1); EC 4.2.1.17; in Mitochondrial Matrix
5. electron-transfer flavoprotein + Butyryl-CoA <=> Reduced electron-transfer flavoprotein + Crotonoyl-CoA; enzyme: Long-chain specific acyl-CoA dehydrogenase, mitochondrial (Acadl); EC 1.3.8.8; in Mitochondrion
6. 3-Hydroxyhexanoyl-CoA + NAD <=> 3-Oxohexanoyl-CoA + NADH + Hydrogen Ion; enzyme: Hydroxyacyl-coenzyme A dehydrogenase, mitochondrial (Hadh), 3-hydroxyacyl-CoA dehydrogenase type-2 (Hsd17b10); in Mitochondrial Matrix
7. 3-Hydroxyhexanoyl-CoA <=> Water + (2E)-Hexenoyl-CoA; enzyme: Enoyl-CoA hydratase, mitochondrial (Echs1); EC 4.2.1.17; in Mitochondrial Matrix
8. 3-Hydroxybutyryl-CoA + NAD => Acetoacetyl-CoA + NADH + Hydrogen Ion; enzyme: 3-hydroxyacyl-CoA dehydrogenase type-2 (Hsd17b10), Hydroxyacyl-coenzyme A dehydrogenase, mitochondrial (Hadh); in Mitochondrial Matrix
9. Coenzyme A + Acetoacetyl-CoA => 2 Acetyl-CoA; enzyme: Acetyl-CoA acetyltransferase, mitochondrial (Acat1), 3-ketoacyl-CoA thiolase, mitochondrial (Acaa2); EC 2.3.1.9; in Mitochondrial Matrix
10. Acetyl-CoA + Butyryl-CoA => 3-Oxohexanoyl-CoA + Coenzyme A; enzyme: Acetyl-CoA acetyltransferase, mitochondrial (Acat1), 3-ketoacyl-CoA thiolase, mitochondrial (Acaa2); EC 2.3.1.9; in Mitochondrial Matrix

## Linked pathways
Fatty Acid Elongation in Mitochondria (SMP0000054) via Caproic acid; Citric Acid Cycle (SMP0000057) via Acetyl-CoA; Mitochondrial Beta-Oxidation of Medium Chain Saturated Fatty Acids (SMP0000481) via Hexanoyl-CoA; Fatty Acid Biosynthesis (SMP0000456) via Caproic acid